Peptidoglycan biosynthesis - Nitrosococcus wardiae
KEGG pathway nwr00550
Organism: Nitrosococcus wardiae (Prokaryotes > Bacteria > other Gammaproteobacteria > Nitrosococcus)
Derived from the reference map by orthology, which does not show that the pathway is active here.
Class: Metabolism > Glycan biosynthesis and metabolism

Peptidoglycan is a macromolecule made of long aminosugar strands cross-linked by short peptides. It forms the cell wall in bacteria surrounding the cytoplasmic membrane. The glycan strands are typically comprised of repeating N-acetylglucosamine (GlcNAc) and N-acetylmuramic acid (MurNAc) disaccharides. Each MurNAc is linked to a peptide of three to five amino acid residues. Disaccharide subunits are first assembled on the cytoplasmic side of the bacterial membrane on a polyisoprenoid anchor (lipid I and II). Polymerization of disaccharide subunits by transglycosylases and cross-linking of glycan strands by transpeptidases occur on the other side of the membrane. Bacterial cell wall biosynthesis inhibitors form a major class of antibiotics.

## Reactions
UDP-N-acetyl-alpha-D-glucosamine => UDP-N-acetyl-3-(1-carboxyvinyl)-D-glucosamine. Phosphoenolpyruvate + UDP-N-acetyl-alpha-D-glucosamine <=> UDP-N-acetyl-3-(1-carboxyvinyl)-D-glucosamine + Orthophosphate (R00660, EC 2.5.1.7). Catalysed by UDP-N-acetylglucosamine 1-carboxyvinyltransferase: murA (E3U44_06175).
UDP-N-acetyl-3-(1-carboxyvinyl)-D-glucosamine => UDP-N-acetylmuramate. UDP-N-acetylmuramate + NAD+ <=> UDP-N-acetyl-3-(1-carboxyvinyl)-D-glucosamine + NADH + H+ (R03191, EC 1.3.1.98). Catalysed by UDP-N-acetylmuramate dehydrogenase: murB (E3U44_02015).
UDP-N-acetylmuramate => UDP-N-acetylmuramoyl-L-alanine. ATP + UDP-N-acetylmuramate + L-Alanine <=> ADP + Orthophosphate + UDP-N-acetylmuramoyl-L-alanine (R03193, EC 6.3.2.8). Catalysed by UDP-N-acetylmuramate--alanine ligase: murC (E3U44_02020).
UDP-N-acetylmuramoyl-L-alanine => UDP-N-acetylmuramoyl-L-alanyl-D-glutamate. ATP + UDP-N-acetylmuramoyl-L-alanine + D-Glutamate <=> ADP + Orthophosphate + UDP-N-acetylmuramoyl-L-alanyl-D-glutamate (R02783, EC 6.3.2.9). Catalysed by UDP-N-acetylmuramoylalanine--D-glutamate ligase: E3U44_02035.
UDP-N-acetylmuramoyl-L-alanyl-gamma-D-glutamyl-L-lysine + D-Alanyl-D-alanine => UDPMurNAc(oyl-L-Ala-D-gamma-Glu-L-Lys-D-Ala-D-Ala). ATP + UDP-N-acetylmuramoyl-L-alanyl-gamma-D-glutamyl-L-lysine + D-Alanyl-D-alanine <=> ADP + Orthophosphate + UDPMurNAc(oyl-L-Ala-D-gamma-Glu-L-Lys-D-Ala-D-Ala) (R04573, EC 6.3.2.10). Catalysed by UDP-N-acetylmuramoyl-tripeptide--D-alanyl-D-alanine ligase: E3U44_02045.
UDPMurNAc(oyl-L-Ala-D-gamma-Glu-L-Lys-D-Ala-D-Ala) + di-trans,poly-cis-Undecaprenyl phosphate => MurAc(oyl-L-Ala-D-gamma-Glu-L-Lys-D-Ala-D-Ala)-diphospho-undecaprenol. UDPMurNAc(oyl-L-Ala-D-gamma-Glu-L-Lys-D-Ala-D-Ala) + di-trans,poly-cis-Undecaprenyl phosphate <=> UMP + MurAc(oyl-L-Ala-D-gamma-Glu-L-Lys-D-Ala-D-Ala)-diphospho-undecaprenol (R05629, EC 2.7.8.13). Catalysed by phospho-N-acetylmuramoyl-pentapeptide-transferase: E3U44_02040.
MurAc(oyl-L-Ala-D-gamma-Glu-L-Lys-D-Ala-D-Ala)-diphospho-undecaprenol => Undecaprenyl-diphospho-N-acetylmuramoyl-(N-acetylglucosamine)-L-alanyl-gamma-D-glutamyl-L-lysyl-D-alanyl-D-alanine. MurAc(oyl-L-Ala-D-gamma-Glu-L-Lys-D-Ala-D-Ala)-diphospho-undecaprenol + UDP-N-acetyl-alpha-D-glucosamine <=> Undecaprenyl-diphospho-N-acetylmuramoyl-(N-acetylglucosamine)-L-alanyl-gamma-D-glutamyl-L-lysyl-D-alanyl-D-alanine + UDP (R05662, EC 2.4.1.227). Catalysed by UDP-N-acetylglucosamine--N-acetylmuramyl-(pentapeptide) pyrophosphoryl-undecaprenol N-acetylglucosamine transferase: murG (E3U44_02025).
UDP-N-acetylmuramoyl-L-alanyl-D-glutamate => UDP-N-acetylmuramoyl-L-alanyl-gamma-D-glutamyl-meso-2,6-diaminopimelate. ATP + UDP-N-acetylmuramoyl-L-alanyl-D-glutamate + meso-2,6-Diaminoheptanedioate <=> ADP + Orthophosphate + UDP-N-acetylmuramoyl-L-alanyl-gamma-D-glutamyl-meso-2,6-diaminopimelate (R02788, EC 6.3.2.13). Catalysed by UDP-N-acetylmuramoyl-L-alanyl-D-glutamate--2,6-diaminopimelate ligase: E3U44_02050.
UDP-N-acetylmuramoyl-L-alanyl-gamma-D-glutamyl-meso-2,6-diaminopimelate + D-Alanyl-D-alanine => UDP-N-acetylmuramoyl-L-alanyl-D-glutamyl-6-carboxy-L-lysyl-D-alanyl-D-alanine. ATP + UDP-N-acetylmuramoyl-L-alanyl-gamma-D-glutamyl-meso-2,6-diaminopimelate + D-Alanyl-D-alanine <=> ADP + Orthophosphate + UDP-N-acetylmuramoyl-L-alanyl-D-glutamyl-6-carboxy-L-lysyl-D-alanyl-D-alanine (R04617, EC 6.3.2.10). Catalysed by UDP-N-acetylmuramoyl-tripeptide--D-alanyl-D-alanine ligase: E3U44_02045.
UDP-N-acetylmuramoyl-L-alanyl-D-glutamyl-6-carboxy-L-lysyl-D-alanyl-D-alanine + di-trans,poly-cis-Undecaprenyl phosphate => Undecaprenyl-diphospho-N-acetylmuramoyl-L-alanyl-D-glutamyl-meso-2,6-diaminopimeloyl-D-alanyl-D-alanine. UDP-N-acetylmuramoyl-L-alanyl-D-glutamyl-6-carboxy-L-lysyl-D-alanyl-D-alanine + di-trans,poly-cis-Undecaprenyl phosphate <=> UMP + Undecaprenyl-diphospho-N-acetylmuramoyl-L-alanyl-D-glutamyl-meso-2,6-diaminopimeloyl-D-alanyl-D-alanine (R05630, EC 2.7.8.13). Catalysed by phospho-N-acetylmuramoyl-pentapeptide-transferase: E3U44_02040.
Undecaprenyl-diphospho-N-acetylmuramoyl-L-alanyl-D-glutamyl-meso-2,6-diaminopimeloyl-D-alanyl-D-alanine => Undecaprenyl-diphospho-N-acetylmuramoyl-(N-acetylglucosamine)-L-alanyl-D-glutamyl-meso-2,6-diaminopimeloyl-D-alanyl-D-alanine. Undecaprenyl-diphospho-N-acetylmuramoyl-L-alanyl-D-glutamyl-meso-2,6-diaminopimeloyl-D-alanyl-D-alanine + UDP-N-acetyl-alpha-D-glucosamine <=> Undecaprenyl-diphospho-N-acetylmuramoyl-(N-acetylglucosamine)-L-alanyl-D-glutamyl-meso-2,6-diaminopimeloyl-D-alanyl-D-alanine + UDP (R05032, EC 2.4.1.227). Catalysed by UDP-N-acetylglucosamine--N-acetylmuramyl-(pentapeptide) pyrophosphoryl-undecaprenol N-acetylglucosamine transferase: murG.
UDP-N-acetyl-3-(1-carboxyvinyl)-D-glucosamine => UDP-N-acetylmuramate. UDP-N-acetylmuramate + NADP+ <=> UDP-N-acetyl-3-(1-carboxyvinyl)-D-glucosamine + NADPH + H+ (R03192, EC 1.3.1.98). Catalysed by UDP-N-acetylmuramate dehydrogenase: murB.
D-Alanine <=> D-Alanyl-D-alanine. ATP + 2 D-Alanine <=> ADP + Orthophosphate + D-Alanyl-D-alanine (R01150, EC 6.3.2.4). Catalysed by D-alanine-D-alanine ligase: E3U44_02425, E3U44_02010.
trans,trans-Farnesyl diphosphate => di-trans,poly-cis-Undecaprenyl diphosphate. trans,trans-Farnesyl diphosphate + 8 Isopentenyl diphosphate <=> di-trans,poly-cis-Undecaprenyl diphosphate + 8 Diphosphate (R06447, EC 2.5.1.31). Catalysed by undecaprenyl diphosphate synthase: E3U44_09525.
di-trans,poly-cis-Undecaprenyl diphosphate => di-trans,poly-cis-Undecaprenyl phosphate. di-trans,poly-cis-Undecaprenyl diphosphate + H2O <=> di-trans,poly-cis-Undecaprenyl phosphate + Orthophosphate (R05627, EC 3.6.1.27). Catalysed by undecaprenyl-diphosphatase: E3U44_06845; undecaprenyl-diphosphatase: E3U44_17360, E3U44_07425.

## Other genes on the map
E3U44_04595: penicillin-binding protein 1A [K05366; EC 2.4.99.28, 3.4.16.4]
mrdA (E3U44_01345): penicillin-binding protein 2 [K05515; EC 3.4.16.4]
E3U44_02055: penicillin-binding protein 2 [K03587; EC 3.4.16.4]
E3U44_01325: D-alanyl-D-alanine carboxypeptidase [K07258; EC 3.4.16.4]
